# Cell cycle organisation > mitosis and meiosis > chromosome segregation > kinetochore proteins > NDC80 outer kinetochore complex > component MUN/SPC24

Organism: Setaria italica
Source: MapMan bin assignment (PLAZA 5.0)

Genes assigned to this bin (1):
- Seita.7G112400

Identifier: 13.3.2.3.2.4
Parent bin: Cell cycle organisation > mitosis and meiosis > chromosome segregation > kinetochore proteins > NDC80 outer kinetochore complex
